A KEGG organism pathway
Organism: Tropicibacter oceani (Prokaryotes > Bacteria > Alphaproteobacteria > Tropicibacter)
Derived from the reference map by orthology, which does not show that the pathway is active here.

[Reactions]
* 1-Hydroxymethylnaphthalene => 1-Naphthaldehyde. 1-Hydroxymethylnaphthalene + NAD+ <=> 1-Naphthaldehyde + NADH + H+ (R06917, EC 1.1.1.1). Catalysed by S-(hydroxymethyl)glutathione dehydrogenase / alcohol dehydrogenase: QF118_01195.
* (2-Naphthyl)methanol => 2-Naphthaldehyde. (2-Naphthyl)methanol + NAD+ <=> 2-Naphthaldehyde + NADH + H+ (R06927, EC 1.1.1.1). Catalysed by S-(hydroxymethyl)glutathione dehydrogenase / alcohol dehydrogenase: QF118_01195.

The pathway described above: Naphthalene degradation - Tropicibacter oceani
KEGG pathway try00626
Class: Metabolism > Xenobiotics biodegradation and metabolism
